Pathway: Purine metabolism - Parabacteroides sp. CT06
KEGG pathway parc00230
Organism: Parabacteroides sp. CT06 (Prokaryotes > Bacteria > Bacteroidota > Parabacteroides)
Genes are placed on KEGG's reference pathway by orthology. The organism may not use every step.
Class: Metabolism > Nucleotide metabolism

Guanine ribonucleotide biosynthesis, IMP => GDP,GTP (module M00050, complete in this genome)
Step 1: IMP => Xanthosine 5'-phosphate. IMP + NAD+ + H2O <=> Xanthosine 5'-phosphate + NADH + H+ (R01130, EC 1.1.1.205). Catalysed by IMP dehydrogenase: CI960_03560, CI960_18175.
Step 2: Xanthosine 5'-phosphate => GMP. ATP + Xanthosine 5'-phosphate + Ammonia <=> AMP + Diphosphate + GMP (R01230, EC 6.3.5.2). Catalysed by GMP synthase (glutamine-hydrolysing): CI960_13400, CI960_13405. Alternatively: ATP + Xanthosine 5'-phosphate + L-Glutamine + H2O <=> AMP + Diphosphate + GMP + L-Glutamate (R01231, EC 6.3.5.2). Catalysed by GMP synthase (glutamine-hydrolysing): CI960_13400, CI960_13405.
Step 3: GMP <=> GDP. ATP + GMP <=> ADP + GDP (R00332, EC 2.7.4.8). Catalysed by guanylate kinase: CI960_03895.
Step 4: GDP <=> GTP. ATP + GDP <=> ADP + GTP (R00330, EC 2.7.4.6). Catalysed by nucleoside-diphosphate kinase: CI960_12150.

Adenine ribonucleotide biosynthesis, IMP => ADP,ATP (module M00049, complete in this genome)
Step 1: IMP => N6-(1,2-Dicarboxyethyl)-AMP. GTP + IMP + L-Aspartate <=> GDP + Orthophosphate + N6-(1,2-Dicarboxyethyl)-AMP (R01135, EC 6.3.4.4). Catalysed by adenylosuccinate synthase: CI960_02370.
Step 2: N6-(1,2-Dicarboxyethyl)-AMP => AMP. N6-(1,2-Dicarboxyethyl)-AMP <=> Fumarate + AMP (R01083, EC 4.3.2.2). Catalysed by adenylosuccinate lyase: CI960_01765.
Step 3: AMP <=> ADP. ATP + AMP <=> 2 ADP (R00127, EC 2.7.4.3). Catalysed by adenylate kinase: CI960_14590.
Step 4: ADP <=> ATP. ATP + NDP <=> ADP + Nucleoside triphosphate (R00331, EC 2.7.4.6). Catalysed by nucleoside-diphosphate kinase: CI960_12150.

De novo purine biosynthesis, PRPP + glutamine => IMP (module M00048, partly present)
Step 1: 5-Phospho-alpha-D-ribose 1-diphosphate + L-Glutamine => 5-Phosphoribosylamine. 5-Phosphoribosylamine + Diphosphate + L-Glutamate <=> L-Glutamine + 5-Phospho-alpha-D-ribose 1-diphosphate + H2O (R01072, EC 2.4.2.14). Catalysed by amidophosphoribosyltransferase: CI960_05045, CI960_06830.
Step 2: 5-Phosphoribosylamine => 5'-Phosphoribosylglycinamide. ATP + 5-Phosphoribosylamine + Glycine <=> ADP + Orthophosphate + 5'-Phosphoribosylglycinamide (R04144, EC 6.3.4.13). Catalysed by phosphoribosylamine---glycine ligase: CI960_21670.
Step 3: 5'-Phosphoribosylglycinamide => 5'-Phosphoribosyl-N-formylglycinamide. 10-Formyltetrahydrofolate + 5'-Phosphoribosylglycinamide <=> Tetrahydrofolate + 5'-Phosphoribosyl-N-formylglycinamide (R04325, EC 2.1.2.2). Catalysed by phosphoribosylglycinamide formyltransferase 1: CI960_20375. Alternatively: Formate + ATP + 5'-Phosphoribosylglycinamide <=> ADP + Orthophosphate + 5'-Phosphoribosyl-N-formylglycinamide (R06974, EC 6.3.1.21). Catalysed by phosphoribosylglycinamide formyltransferase 2: CI960_01005.
Step 4: 5'-Phosphoribosyl-N-formylglycinamide => 2-(Formamido)-N1-(5'-phosphoribosyl)acetamidine. ATP + 5'-Phosphoribosyl-N-formylglycinamide + L-Glutamine + H2O <=> ADP + Orthophosphate + 2-(Formamido)-N1-(5'-phosphoribosyl)acetamidine + L-Glutamate (R04463, EC 6.3.5.3). Catalysed by phosphoribosylformylglycinamidine synthase: CI960_18875.
Step 5: 2-(Formamido)-N1-(5'-phosphoribosyl)acetamidine => Aminoimidazole ribotide. ATP + 2-(Formamido)-N1-(5'-phosphoribosyl)acetamidine <=> ADP + Orthophosphate + Aminoimidazole ribotide (R04208, EC 6.3.3.1). Catalysed by phosphoribosylformylglycinamidine cyclo-ligase: CI960_16940.
Step 6: Aminoimidazole ribotide => 5-Carboxyamino-1-(5-phospho-D-ribosyl)imidazole. Reaction R07404. No gene is listed for this step.
Step 7: 5-Carboxyamino-1-(5-phospho-D-ribosyl)imidazole <=> 1-(5-Phospho-D-ribosyl)-5-amino-4-imidazolecarboxylate (R07405, EC 5.4.99.18). Catalysed by 5-(carboxyamino)imidazole ribonucleotide mutase: purE (CI960_22120).
Step 8: 1-(5-Phospho-D-ribosyl)-5-amino-4-imidazolecarboxylate <=> 1-(5'-Phosphoribosyl)-5-amino-4-(N-succinocarboxamide)-imidazole. ATP + 1-(5-Phospho-D-ribosyl)-5-amino-4-imidazolecarboxylate + L-Aspartate <=> ADP + Orthophosphate + 1-(5'-Phosphoribosyl)-5-amino-4-(N-succinocarboxamide)-imidazole (R04591, EC 6.3.2.6). Catalysed by phosphoribosylaminoimidazole-succinocarboxamide synthase: CI960_15040.
Step 9: 1-(5'-Phosphoribosyl)-5-amino-4-(N-succinocarboxamide)-imidazole <=> 1-(5'-Phosphoribosyl)-5-amino-4-imidazolecarboxamide. 1-(5'-Phosphoribosyl)-5-amino-4-(N-succinocarboxamide)-imidazole <=> Fumarate + 1-(5'-Phosphoribosyl)-5-amino-4-imidazolecarboxamide (R04559, EC 4.3.2.2). Catalysed by adenylosuccinate lyase: CI960_01765.
Step 10: 1-(5'-Phosphoribosyl)-5-amino-4-imidazolecarboxamide => 1-(5'-Phosphoribosyl)-5-formamido-4-imidazolecarboxamide. 10-Formyltetrahydrofolate + 1-(5'-Phosphoribosyl)-5-amino-4-imidazolecarboxamide <=> Tetrahydrofolate + 1-(5'-Phosphoribosyl)-5-formamido-4-imidazolecarboxamide (R04560, EC 2.1.2.3). Catalysed by phosphoribosylaminoimidazolecarboxamide formyltransferase / IMP cyclohydrolase: CI960_14525.
Step 11: 1-(5'-Phosphoribosyl)-5-formamido-4-imidazolecarboxamide <=> IMP. IMP + H2O <=> 1-(5'-Phosphoribosyl)-5-formamido-4-imidazolecarboxamide (R01127, EC 3.5.4.10). Catalysed by phosphoribosylaminoimidazolecarboxamide formyltransferase / IMP cyclohydrolase: CI960_14525.

Deoxyribonucleotide biosynthesis, ADP/GDP/CDP/UDP => dATP/dGTP/dCTP/dUTP (module M00053, partly present)
Step 1: ADP => dADP. dADP + Thioredoxin disulfide + H2O <=> Thioredoxin + ADP (R02017, EC 1.17.4.1). Catalysed by ribonucleoside-diphosphate reductase alpha chain: CI960_03115.
Step 2: dADP <=> dATP. ATP + dADP <=> ADP + dATP (R01137, EC 2.7.4.6). Catalysed by nucleoside-diphosphate kinase: CI960_12150.
Step 3: New starting compound: GDP => dGDP. dGDP + Thioredoxin disulfide + H2O <=> GDP + Thioredoxin (R02019, EC 1.17.4.1). Catalysed by ribonucleoside-diphosphate reductase alpha chain: CI960_03115.
Step 4: dGDP <=> dGTP. ATP + dGDP <=> ADP + dGTP (R01857, EC 2.7.4.6). Catalysed by nucleoside-diphosphate kinase: CI960_12150.
Step 5: New starting compound: CDP => dCDP. dCDP + Thioredoxin disulfide + H2O <=> Thioredoxin + CDP (R02024, EC 1.17.4.1). Catalysed by ribonucleoside-diphosphate reductase alpha chain: CI960_03115.
Step 6: dCDP => dCTP. ATP + dCDP <=> ADP + dCTP (R02326, EC 2.7.4.6). Catalysed by nucleoside-diphosphate kinase: CI960_12150.
Step 7: New starting compound: UDP => dUDP. dUDP + Thioredoxin disulfide + H2O <=> Thioredoxin + UDP (R02018, EC 1.17.4.1). Catalysed by ribonucleoside-diphosphate reductase alpha chain: CI960_03115.
Step 8: dUDP => dUTP. ATP + dUDP <=> ADP + dUTP (R02331, EC 2.7.4.6). Catalysed by nucleoside-diphosphate kinase: CI960_12150.

Adenine ribonucleotide degradation, AMP => Urate (module M00958, partly present)
Step 1: AMP => IMP. Reaction R00181. No gene is listed for this step.
Step 2: IMP => Inosine. IMP + H2O <=> Inosine + Orthophosphate (R01126, EC 3.1.3.5). Catalysed by 5'/3'-nucleotidase: CI960_19385; 5'-nucleotidase / UDP-sugar diphosphatase: CI960_11405.
Step 3: From the substrate of step 1: AMP => Adenosine. AMP + H2O <=> Adenosine + Orthophosphate (R00183, EC 3.1.3.5). Catalysed by 5'/3'-nucleotidase: CI960_19385; 5'-nucleotidase / UDP-sugar diphosphatase: CI960_11405.
Step 4: Adenosine => Inosine. Adenosine + H2O <=> Inosine + Ammonia (R01560, EC 3.5.4.4). Catalysed by purine-nucleoside/S-methyl-5'-thioadenosine phosphorylase / adenosine deaminase: CI960_14580.
Step 5: Inosine <=> Hypoxanthine. Inosine + Orthophosphate <=> Hypoxanthine + alpha-D-Ribose 1-phosphate (R01863, EC 2.4.2.1). Catalysed by purine-nucleoside phosphorylase: CI960_09140; purine-nucleoside/S-methyl-5'-thioadenosine phosphorylase / adenosine deaminase: CI960_14580.
Step 6: Hypoxanthine => Xanthine. Reaction R01768 or R01769. No gene is listed for this step.
Step 7: Xanthine => Urate. Reaction R02103 or R02107. No gene is listed for this step.

Guanine ribonucleotide degradation, GMP => Urate (module M00959, partly present)
Step 1: GMP => Guanosine. GMP + H2O <=> Guanosine + Orthophosphate (R01227, EC 3.1.3.5). Catalysed by 5'/3'-nucleotidase: CI960_19385; 5'-nucleotidase / UDP-sugar diphosphatase: CI960_11405.
Step 2: Guanosine <=> Guanine. Guanosine + Orthophosphate <=> Guanine + alpha-D-Ribose 1-phosphate (R02147, EC 2.4.2.1). Catalysed by purine-nucleoside phosphorylase: CI960_09140; purine-nucleoside/S-methyl-5'-thioadenosine phosphorylase / adenosine deaminase: CI960_14580.
Step 3: Guanine => Xanthine. Guanine + H2O <=> Xanthine + Ammonia (R01676, EC 3.5.4.3). Catalysed by guanine deaminase: guaD (CI960_09355).
Step 4: Xanthine => Urate. Reaction R02103 or R02107. No gene is listed for this step.

Further reactions
D-Ribose 5-phosphate => 5-Phospho-alpha-D-ribose 1-diphosphate. ATP + D-Ribose 5-phosphate <=> AMP + 5-Phospho-alpha-D-ribose 1-diphosphate (R01049, EC 2.7.6.1). Catalysed by ribose-phosphate pyrophosphokinase: CI960_02345.
AMP => Adenine. AMP + H2O <=> Adenine + D-Ribose 5-phosphate (R00182, EC 3.2.2.4). Catalysed by AMP nucleosidase: CI960_09295.
Adenine => Hypoxanthine. Adenine + H2O <=> Hypoxanthine + Ammonia (R01244, EC 3.5.4.2). Catalysed by adenine deaminase: ade (CI960_21065).
Hypoxanthine => IMP. IMP + Diphosphate <=> Hypoxanthine + 5-Phospho-alpha-D-ribose 1-diphosphate (R01132, EC 2.4.2.8). Catalysed by hypoxanthine phosphoribosyltransferase: hpt (CI960_14595).
Adenine <=> Deoxyadenosine. Deoxyadenosine + Orthophosphate <=> Adenine + 2-Deoxy-D-ribose 1-phosphate (R02557, EC 2.4.2.1). Catalysed by purine-nucleoside phosphorylase: CI960_09140.
dAMP <=> dADP. ATP + dAMP <=> ADP + dADP (R01547, EC 2.7.4.3). Catalysed by adenylate kinase: CI960_14590.
dAMP <=> Deoxyadenosine. dAMP + H2O <=> Deoxyadenosine + Orthophosphate (R02088, EC 3.1.3.5). Catalysed by 5'/3'-nucleotidase: CI960_19385; 5'-nucleotidase / UDP-sugar diphosphatase: CI960_11405.
Deoxyinosine <=> Hypoxanthine. Deoxyinosine + Orthophosphate <=> Hypoxanthine + 2-Deoxy-D-ribose 1-phosphate (R02748, EC 2.4.2.1). Catalysed by purine-nucleoside phosphorylase: CI960_09140.
Adenosine <=> Adenine. Adenosine + Orthophosphate <=> Adenine + alpha-D-Ribose 1-phosphate (R01561, EC 2.4.2.1). Catalysed by purine-nucleoside phosphorylase: CI960_09140; purine-nucleoside/S-methyl-5'-thioadenosine phosphorylase / adenosine deaminase: CI960_14580.
Xanthine => Xanthosine 5'-phosphate. Xanthosine 5'-phosphate + Diphosphate <=> Xanthine + 5-Phospho-alpha-D-ribose 1-diphosphate (R02142, EC 2.4.2.22, 2.4.2.8). Catalysed by hypoxanthine phosphoribosyltransferase: hpt; xanthine phosphoribosyltransferase: xpt (CI960_11755).
Xanthosine 5'-phosphate => Xanthosine. Xanthosine 5'-phosphate + H2O <=> Xanthosine + Orthophosphate (R02719, EC 3.1.3.5). Catalysed by 5'/3'-nucleotidase: CI960_19385; 5'-nucleotidase / UDP-sugar diphosphatase: CI960_11405.
Xanthosine <=> Xanthine. Xanthosine + Orthophosphate <=> Xanthine + alpha-D-Ribose 1-phosphate (R02297, EC 2.4.2.1). Catalysed by purine-nucleoside phosphorylase: CI960_09140.
ATP => 3',5'-Cyclic AMP. ATP <=> 3',5'-Cyclic AMP + Diphosphate (R00089, EC 4.6.1.1). Catalysed by adenylate cyclase: CI960_01925.
ATP => dATP. ATP + Formate <=> dATP + CO2 + H2O (R11634, EC 1.1.98.6). Catalysed by ribonucleoside-triphosphate reductase (formate): nrdD (CI960_00125).
Guanine => GMP. GMP + Diphosphate <=> Guanine + 5-Phospho-alpha-D-ribose 1-diphosphate (R01229, EC 2.4.2.22, 2.4.2.8). Catalysed by hypoxanthine phosphoribosyltransferase: hpt; xanthine phosphoribosyltransferase: xpt.
dGTP => dGMP. dGTP + H2O <=> dGMP + Diphosphate (R01855, EC 3.6.1.-). Catalysed by XTP/dITP diphosphohydrolase: CI960_21225.
dGMP <=> Deoxyguanosine. dGMP + H2O <=> Deoxyguanosine + Orthophosphate (R01968, EC 3.1.3.5). Catalysed by 5'/3'-nucleotidase: CI960_19385; 5'-nucleotidase / UDP-sugar diphosphatase: CI960_11405.
dGMP <=> dGDP. ATP + dGMP <=> ADP + dGDP (R02090, EC 2.7.4.8). Catalysed by guanylate kinase: CI960_03895.
N6-Succino-2-amino-2'-deoxyadenylate => dZMP. N6-Succino-2-amino-2'-deoxyadenylate <=> dZMP + Fumarate (R12851, EC 4.3.2.2). Catalysed by adenylosuccinate lyase: CI960_01765.
dZMP => dZDP. dZMP + ATP <=> dZDP + ADP (R12852, EC 2.7.4.8). Catalysed by guanylate kinase: CI960_03895.
dZDP => dZTP. dZDP + ATP <=> dZTP + ADP (R12853, EC 2.7.4.6). Catalysed by nucleoside-diphosphate kinase: CI960_12150.
Deoxyguanosine <=> Guanine. Deoxyguanosine + Orthophosphate <=> Guanine + 2-Deoxy-D-ribose 1-phosphate (R01969, EC 2.4.2.1). Catalysed by purine-nucleoside phosphorylase: CI960_09140.
dGTP => Deoxyguanosine. dGTP + H2O <=> Deoxyguanosine + Triphosphate (R01856, EC 3.1.5.1). Catalysed by dGTPase: CI960_22985.
GTP => Guanosine 3'-diphosphate 5'-triphosphate. ATP + GTP <=> AMP + Guanosine 3'-diphosphate 5'-triphosphate (R00429, EC 2.7.6.5). Catalysed by GTP diphosphokinase / guanosine-3',5'-bis(diphosphate) 3'-diphosphatase: CI960_16695, CI960_18945.
Guanosine 3',5'-bis(diphosphate) <=> GDP. Guanosine 3',5'-bis(diphosphate) + H2O <=> GDP + Diphosphate (R00336, EC 3.1.7.2). Catalysed by GTP diphosphokinase / guanosine-3',5'-bis(diphosphate) 3'-diphosphatase: CI960_16695, CI960_18945.
GTP => 3',5'-Cyclic GMP. GTP <=> 3',5'-Cyclic GMP + Diphosphate (R00434, EC 4.6.1.1). Catalysed by adenylate cyclase: CI960_01925.
GTP => dGTP. GTP + Formate <=> dGTP + CO2 + H2O (R11633, EC 1.1.98.6). Catalysed by ribonucleoside-triphosphate reductase (formate): nrdD.
IDP <=> ITP. ATP + IDP <=> ADP + ITP (R00722, EC 2.7.4.6). Catalysed by nucleoside-diphosphate kinase: CI960_12150.
ITP => IMP. ITP + H2O <=> IMP + Diphosphate (R00720, EC 3.6.1.66). Catalysed by XTP/dITP diphosphohydrolase: CI960_21225.
alpha-D-Ribose 1-phosphate <=> D-Ribose 5-phosphate (R01057, EC 5.4.2.2). Catalysed by phosphoglucomutase: CI960_16915.
XTP => Xanthosine 5'-phosphate. XTP + H2O <=> Xanthosine 5'-phosphate + Diphosphate (R02720, EC 3.6.1.66). Catalysed by XTP/dITP diphosphohydrolase: CI960_21225.
dIDP <=> dITP. ATP + dIDP <=> ADP + dITP (R03530, EC 2.7.4.6). Catalysed by nucleoside-diphosphate kinase: CI960_12150.
dITP => 2'-Deoxyinosine 5'-phosphate. dITP + H2O <=> 2'-Deoxyinosine 5'-phosphate + Diphosphate (R03531, EC 3.6.1.66). Catalysed by XTP/dITP diphosphohydrolase: CI960_21225.
2',3'-Cyclic AMP => 3'-AMP. 2',3'-Cyclic AMP + H2O <=> 3'-AMP (R03537, EC 3.1.4.16). Catalysed by 2',3'-cyclic-nucleotide 2'-phosphodiesterase / 3'-nucleotidase: CI960_13235.
3'-AMP => Adenosine. 3'-AMP + H2O <=> Adenosine + Orthophosphate (R01562, EC 3.1.3.6). Catalysed by 2',3'-cyclic-nucleotide 2'-phosphodiesterase / 3'-nucleotidase: CI960_13235; 5'/3'-nucleotidase: CI960_19385.
2',3'-Cyclic GMP => Guanosine 3'-phosphate. 2',3'-Cyclic GMP + H2O <=> Guanosine 3'-phosphate (R05135, EC 3.1.4.16). Catalysed by 2',3'-cyclic-nucleotide 2'-phosphodiesterase / 3'-nucleotidase: CI960_13235.
Guanosine 3'-phosphate => Guanosine. Guanosine 3'-phosphate + H2O <=> Guanosine + Orthophosphate (R02148, EC 3.1.3.6). Catalysed by 2',3'-cyclic-nucleotide 2'-phosphodiesterase / 3'-nucleotidase: CI960_13235; 5'/3'-nucleotidase: CI960_19385.
Sulfate => Adenylyl sulfate. ATP + Sulfate <=> Diphosphate + Adenylyl sulfate (R00529, EC 2.7.7.4). Catalysed by sulfate adenylyltransferase subunit 1: CI960_07900; sulfate adenylyltransferase subunit 2: CI960_07895.
Adenylyl sulfate => 3'-Phosphoadenylyl sulfate. ATP + Adenylyl sulfate <=> ADP + 3'-Phosphoadenylyl sulfate (R00509, EC 2.7.1.25). Catalysed by adenylylsulfate kinase: cysC (CI960_07890).

Compounds on the reference map, across all species
ATP; ADP; CO2; Ammonia; AMP; GDP; Glycine; DNA; GTP; RNA; Glyoxylate; 3'-Phosphoadenylyl sulfate; Adenosine 3',5'-bisphosphate; Sulfate; L-Glutamine; ITP; Urea; IDP; D-Ribose 5-phosphate; 5-Phospho-alpha-D-ribose 1-diphosphate; IMP; dATP; GMP; Adenine; Carbamoyl phosphate; dADP; Oxalate; Adenosine; Adenylyl sulfate; Guanine; Hypoxanthine; dGTP; HCO3-; Inosine; ADP-ribose; Deoxyguanosine; dAMP; dGDP; dGMP; Urate; Xanthine; Guanosine; Allantoate; Deoxyadenosine; 3',5'-Cyclic AMP; (S)-Ureidoglycolate; alpha-D-Ribose 1-phosphate; Xanthosine 5'-phosphate; XTP; Oxalureate; 3',5'-Cyclic GMP; Guanosine 3',5'-bis(diphosphate); P1,P4-Bis(5'-adenosyl)tetraphosphate; P1,P4-Bis(5'-guanosyl) tetraphosphate; dIDP; dITP; 3'-AMP; Oxamate; Xanthosine; (S)-Ureidoglycine; (R)(-)-Allantoin; (S)-Allantoin; 2',3'-Cyclic AMP; N-Formiminoglycine; 5-Phosphoribosylamine; Aminoimidazole ribotide; Adenosine tetraphosphate; Inosine 5'-tetraphosphate; N6-(1,2-Dicarboxyethyl)-AMP; 5'-Phosphoribosylglycinamide; 5-Amino-4-imidazolecarboxyamide; 5'-Phosphoribosyl-N-formylglycinamide; P1,P4-Bis(5'-xanthosyl) tetraphosphate; Guanosine 3'-diphosphate 5'-triphosphate; 2-(Formamido)-N1-(5'-phosphoribosyl)acetamidine; 1-(5'-Phosphoribosyl)-5-amino-4-imidazolecarboxamide; 1-(5'-Phosphoribosyl)-5-formamido-4-imidazolecarboxamide; 1-(5-Phospho-D-ribosyl)-5-amino-4-imidazolecarboxylate; 1-(5'-Phosphoribosyl)-5-amino-4-(N-succinocarboxamide)-imidazole; 5-Aminoimidazole; Deoxyinosine; Urate-3-ribonucleoside; 5-Ureido-4-imidazole carboxylate; 5-Amino-4-imidazole carboxylate; Acetyl adenylate; Guanosine 3'-phosphate; 2',3'-Cyclic GMP; Imidazolone; 2'-Deoxyinosine 5'-phosphate; P1,P3-Bis(5'-adenosyl) triphosphate; 5'-Benzoylphosphoadenosine; 5'-Butyrylphosphoinosine; 5-Hydroxyisourate; 5-Hydroxy-2-oxo-4-ureido-2,5-dihydro-1H-imidazole-5-carboxylate; 5-Carboxyamino-1-(5-phospho-D-ribosyl)imidazole; N6-Succino-2-amino-2'-deoxyadenylate; dZMP; dZDP; dZTP; 8-Hydroxyadenine; 2,8-Dihydroxyadenine

Modules complete in this genome
Adenine ribonucleotide biosynthesis, IMP => ADP,ATP (M00049)
Guanine ribonucleotide biosynthesis, IMP => GDP,GTP (M00050)
PRPP biosynthesis, ribose-5P => PRPP (M00005)

Related pathways
Pentose phosphate pathway; Arginine biosynthesis; Alanine, aspartate and glutamate metabolism; Glycine, serine and threonine metabolism; Histidine metabolism; Glyoxylate and dicarboxylate metabolism; Thiamine metabolism; Riboflavin metabolism; Folate biosynthesis
